Organism: Acaryochloris thomasi RCC1774. Proteins placed by automatic annotation (unreviewed entries).

Sub-pathway: 5-aminolevulinate from L-glutamyl-tRNA(Glu)
Step 1 of 2: glutamyl-tRNA reductase (EC 1.2.1.70). Genes: hemA_1 (C1752_00085, A0A2W1JP16)
  (S)-4-amino-5-oxopentanoate + tRNA(Glu) + NADP(+) = L-glutamyl-tRNA(Glu) + NADPH + H(+) [RHEA:12344]
Step 2 of 2: glutamate-1-semialdehyde 2,1-aminomutase (EC 5.4.3.8). Genes: hemL_1 (C1752_01298, A0A2W1JLS0)
  (S)-4-amino-5-oxopentanoate = 5-aminolevulinate [RHEA:14265]

Sub-pathway: coproporphyrinogen-III from 5-aminolevulinate
Step 1 of 4: porphobilinogen synthase (EC 4.2.1.24). Genes: hemB_4 (C1752_07252, A0A2W1JBD8), hemB_2 (C1752_06320, A0A2W1JBZ9)
  2 5-aminolevulinate = porphobilinogen + 2 H2O + H(+) [RHEA:24064]
Step 4 of 4: uroporphyrinogen decarboxylase (EC 4.1.1.37). Genes: hemE_1 (C1752_03800, A0A2W1JQ10)
  uroporphyrinogen III + 4 H(+) = coproporphyrinogen III + 4 CO2 [RHEA:19865]

Sub-pathway: protoporphyrin-IX from protoporphyrinogen-IX
Step 1 of 1. Genes: C1752_01301 (A0A2W1JLR9)
  protoporphyrinogen IX + 3 A = protoporphyrin IX + 3 AH2 [RHEA:62000]

Pathway: protoporphyrin-IX biosynthesis (porphyrin-containing compound metabolism) in Acaryochloris thomasi RCC1774.
